Organism: Amaricoccus macauensis. Proteins placed by automatic annotation (unreviewed entries).

Other members. Genes: efp (HNP73_003248, A0A840SVX2)

Pathway: polypeptide chain elongation (protein biosynthesis) in Amaricoccus macauensis.
